Pathway: Peroxisome - Natranaerofaba carboxydovora
KEGG pathway ncd04146
Organism: Natranaerofaba carboxydovora (Prokaryotes > Bacteria > Clostridia > Natranaerofaba)
Derived from the reference map by orthology, which does not show that the pathway is active here.
Class: Cellular Processes > Transport and catabolism

Peroxisomes are essential organelles that play a key role in redox signalling and lipid homeostasis. They contribute to many crucial metabolic processes such as fatty acid oxidation, biosynthesis of ether lipids and free radical detoxification. The biogenesis of peroxisomes starts with the early peroxins PEX3, PEX16 and PEX19 and proceeds via several steps. The import of membrane proteins into peroxisomes needs PEX19 for recognition, targeting and insertion via docking at PEX3. Matrix proteins in the cytosol are recognized by peroxisomal targeting signals (PTS) and transported to the docking complex at the peroxisomal membrane. Peroxisomes' deficiencies lead to severe and often fatal inherited peroxisomal disorders (PD). PDs are usually classified in two groups. The first group is disorders of peroxisome biogenesis which include Zellweger syndrome, and the second group is single peroxisomal enzyme deficiencies.

Genes
- fadD_1 (ACONDI_00834): Long-chain-fatty-acid--CoA ligase [K01897; EC 6.2.1.3]
- lcfB_1 (ACONDI_01826): Long-chain-fatty-acid--CoA ligase [K01897; EC 6.2.1.3]
- fadD_2 (ACONDI_02146): Long-chain-fatty-acid--CoA ligase [K01897; EC 6.2.1.3]
- yngG (ACONDI_02291): Hydroxymethylglutaryl-CoA lyase YngG [K01640; EC 4.1.3.4]
